Protein lipoylation via endogenous pathway in Haloferula luteola

Class: Protein modification. Proteins placed by automatic annotation (unreviewed entries).

Sub-pathway: protein N(6)-(lipoyl)lysine from octanoyl-[acyl-carrier-protein]
Step 1 of 2: lipoyl(octanoyl) transferase (EC 2.3.1.181). Genes: lipB (HNR46_000237, A0A840UYV8)
  octanoyl-[ACP] + L-lysyl-[protein] = N(6)-octanoyl-L-lysyl-[protein] + holo-[ACP] + H(+) [RHEA:17665]
Step 2 of 2: lipoyl synthase (EC 2.8.1.8). Genes: lipA (HNR46_000794, A0A840V0H7)
  [[Fe-S] cluster scaffold protein carrying a second [4Fe-4S](2+) cluster] + N(6)-octanoyl-L-lysyl-[protein] + 2 oxidized [2Fe-2S]-[ferredoxin] + 2 S-adenosyl-L-methionine + 4 H(+) = [[Fe-S] cluster scaffold protein] + N(6)-[(R)-dihydrolipoyl]-L-lysyl-[protein] + 4 Fe(3+) + 2 hydrogen sulfide + 2 5'-deoxyadenosine + 2 L-methionine + 2 reduced [2Fe-2S]-[ferredoxin] [RHEA:16585]
